L-proline degradation into L-glutamate in Paenibacillus crassostreae

Class: Amino-acid degradation. Proteins placed by automatic annotation (unreviewed entries).

Sub-pathway: L-glutamate from L-proline
Step 1 of 2: proline dehydrogenase (EC 1.5.5.2). Genes: PNBC_12825 (A0A167DCF9)
  L-proline + a quinone = (S)-1-pyrroline-5-carboxylate + a quinol + H(+) [RHEA:23784]
